Organism: Rattus norvegicus (translated from human by orthology)
Evidence: text mining, prediction, high-throughput screens or automatic expansion of pathway diagrams; not curated as such by hand

Text-mined or predicted regulation:
- Egfr acts on [this gene product] [REACH; PMID 23764002, 30062004]
- Egf acts on [this gene product] [REACH; PMID 23764002]
- Src (Proto-oncogene tyrosine-protein kinase Src) acts on [this gene product] [REACH; PMID 23764002]
- A0A0G2JSI8 represses transcription of [this gene product] [GEREDB; PMID 18988800]
- Transcription factors without a cited paper, each regulates transcription of [this gene product]: A0A8I5ZY95 [RegNetwork, TRED, DoRothEA confidence D]; A0A8I6ASJ8, A6IQQ6, A6KIC0, Cebpz, Elk1, Etv1, Foxj2, Nfya, Nfyb, Rara, Sox9, Sp2, Sp4, Tgif2 [ReMap, DoRothEA confidence D]; A6J8V5, Sin3a [ENCODE-proximal]; A6K2T4, Zfx [JASPAR, ReMap, DoRothEA confidence C]; Egr1, Ets1, Fos, Foxp1, Hnf4a, Mitf, Tfap2c [PAZAR, DoRothEA confidence D]; Foxa1 [ENCODE-proximal, PAZAR, DoRothEA confidence D]; Kmt2b [ARACNe-GTEx, ReMap, DoRothEA confidence C]

Target: A0A8I5Y509
Identifier: A0A8I5Y509